Organism: Pisum sativum
Source: MapMan bin assignment (PLAZA 5.0)

Component MAG2 (2):
Psat5g187520 Psat3g142840

Component MIP1 (6):
Psat0s1468g0040, Psat0s1468g0080, Psat1g135920, Psat1g136480, Psat2g026760, Psat5g176200

Component MIP2 (12):
Psat0s2221g0080, Psat0s3076g0080, Psat0ss3938g0040, Psat1g135480, Psat1g176800, Psat1g176920, Psat4g066600, Psat4g128000, Psat5g074840, Psat6g091080, Psat6g162200, Psat6g175840

Component MIP3 (1):
Psat7g163800

MapMan bin: Vesicle trafficking > Golgi-ER retrograde trafficking > vesicle tethering > DSL1 tethering complex
Identifier: 22.2.3.2
Parent bin: Vesicle trafficking > Golgi-ER retrograde trafficking > vesicle tethering
Child terms with annotated genes: Vesicle trafficking > Golgi-ER retrograde trafficking > vesicle tethering > DSL1 tethering complex > component MAG2 (2); Vesicle trafficking > Golgi-ER retrograde trafficking > vesicle tethering > DSL1 tethering complex > component MIP1 (6); Vesicle trafficking > Golgi-ER retrograde trafficking > vesicle tethering > DSL1 tethering complex > component MIP2 (12); Vesicle trafficking > Golgi-ER retrograde trafficking > vesicle tethering > DSL1 tethering complex > component MIP3 (1)
